Protein lipoylation via endogenous pathway in Pontiella sulfatireligans

Class: Protein modification. Proteins placed by automatic annotation (unreviewed entries).

Sub-pathway: protein N(6)-(lipoyl)lysine from octanoyl-[acyl-carrier-protein]
Step 1 of 2: lipoyl(octanoyl) transferase (EC 2.3.1.181). Genes: lipB (SCARR_05193, A0A6C2UUP4)
  octanoyl-[ACP] + L-lysyl-[protein] = N(6)-octanoyl-L-lysyl-[protein] + holo-[ACP] + H(+) [RHEA:17665]
Step 2 of 2: lipoyl synthase (EC 2.8.1.8). Genes: lipA (SCARR_03264, A0A6C2UMN9)
  [[Fe-S] cluster scaffold protein carrying a second [4Fe-4S](2+) cluster] + N(6)-octanoyl-L-lysyl-[protein] + 2 oxidized [2Fe-2S]-[ferredoxin] + 2 S-adenosyl-L-methionine + 4 H(+) = [[Fe-S] cluster scaffold protein] + N(6)-[(R)-dihydrolipoyl]-L-lysyl-[protein] + 4 Fe(3+) + 2 hydrogen sulfide + 2 5'-deoxyadenosine + 2 L-methionine + 2 reduced [2Fe-2S]-[ferredoxin] [RHEA:16585]
